Pathway: O-Antigen nucleotide sugar biosynthesis - Pyrobaculum arsenaticum
KEGG pathway pas00541
Organism: Pyrobaculum arsenaticum (Prokaryotes > Archaea > Thermoproteota > Pyrobaculum)
Genes are placed on KEGG's reference pathway by orthology. The organism may not use every step.
Class: Metabolism > Glycan biosynthesis and metabolism

dTDP-6-deoxy-L-Tal biosynthesis, Glc-1P => dTDP-6-deoxy-L-Tal (module M01022, partly present):
Step 1: D-Glucose 1-phosphate => dTDP-glucose. dTTP + D-Glucose 1-phosphate <=> Diphosphate + dTDP-glucose (R02328, EC 2.7.7.24). Catalysed by glucose-1-phosphate thymidylyltransferase: Pars_1777.
Step 2: dTDP-glucose => dTDP-4-oxo-6-deoxy-D-glucose. Reaction R06513. No gene is listed for this step.
Step 3: dTDP-4-oxo-6-deoxy-D-glucose <=> dTDP-4-dehydro-beta-L-rhamnose (R06514, EC 5.1.3.13). Catalysed by dTDP-4-dehydrorhamnose 3,5-epimerase: Pars_0353.
Step 4: dTDP-4-dehydro-beta-L-rhamnose => dTDP-6-deoxy-beta-L-talose. Reaction R10190 or R02776. No gene is listed for this step.

Further reactions:
* D-Mannose 1-phosphate <=> GDP-mannose. GTP + D-Mannose 1-phosphate <=> Diphosphate + GDP-mannose (R00885, EC 2.7.7.13). Catalysed by mannose-1-phosphate guanylyltransferase: Pars_0080, Pars_1620.
